Styrene degradation - Radiobacillus kanasensis
KEGG pathway rax00643
Organism: Radiobacillus kanasensis (Prokaryotes > Bacteria > Bacilli > Radiobacillus)
Derived from the reference map by orthology, which does not show that the pathway is active here.
Class: Metabolism > Xenobiotics biodegradation and metabolism

Reactions:
* Acrylamide => Acrylic acid. Acrylic acid + Ammonia <=> Acrylamide + H2O (R05551, EC 3.5.1.4). Catalysed by amidase: KO561_15850, KO561_18630.
* 3-Vinylcatechol => 2-Hydroxy-6-oxoocta-2,4,7-trienoate. 3-Vinylcatechol + Oxygen <=> 2-Hydroxy-6-oxoocta-2,4,7-trienoate (R05404, EC 1.13.11.2). Catalysed by catechol 2,3-dioxygenase: KO561_06615.
* 2-Phenylacetamide => Phenylacetic acid. 2-Phenylacetamide + H2O <=> Phenylacetic acid + Ammonia (R02540, EC 3.5.1.4). Catalysed by amidase: KO561_15850, KO561_18630.
